Pectin degradation in Flavobacterium cutihirudinis

Class: Glycan metabolism. Proteins placed by automatic annotation (unreviewed entries).

Sub-pathway: 2-dehydro-3-deoxy-D-gluconate from pectin
Step 1 of 5: pectinesterase (EC 3.1.1.11). Genes: BD847_3115 (A0A3D9FQC1)
  [(1->4)-alpha-D-galacturonosyl methyl ester](n) + n H2O = [(1->4)-alpha-D-galacturonosyl](n) + n methanol + n H(+) [RHEA:22380]
Step 4 of 5: 5-dehydro-4-deoxy-D-glucuronate isomerase (EC 5.3.1.17). Genes: kduI (BD847_3100, A0A3D9FQ30)
  5-dehydro-4-deoxy-D-glucuronate = 3-deoxy-D-glycero-2,5-hexodiulosonate [RHEA:23896]
